A KEGG organism pathway
Organism: Diaphorobacter aerolatus (Prokaryotes > Bacteria > Betaproteobacteria > Diaphorobacter)
Genes are placed on KEGG's reference pathway by orthology. The organism may not use every step.

[Reactions]
L-Asparagine => L-Aspartate. L-Asparagine + H2O <=> L-Aspartate + Ammonia (R00485, EC 3.5.1.1). Catalysed by L-asparaginase: H9K75_00140.
3-Cyano-L-alanine => gamma-Glutamyl-beta-cyanoalanine. 3-Cyano-L-alanine + L-Glutamate <=> gamma-Glutamyl-beta-cyanoalanine + H2O (R03970, EC 2.3.2.2). Catalysed by gamma-glutamyltranspeptidase / glutathione hydrolase: ggt (H9K75_03870), ggt (H9K75_05575), H9K75_10075, ggt (H9K75_17510).
3-Aminopropiononitrile => gamma-Glutamyl-beta-aminopropiononitrile. 3-Aminopropiononitrile + L-Glutamate <=> gamma-Glutamyl-beta-aminopropiononitrile + H2O (R03971, EC 2.3.2.2). Catalysed by gamma-glutamyltranspeptidase / glutathione hydrolase: ggt, H9K75_10075.
Glycine <=> L-Serine. 5,10-Methylenetetrahydrofolate + Glycine + H2O <=> Tetrahydrofolate + L-Serine (R00945, EC 2.1.2.1). Catalysed by glycine hydroxymethyltransferase: H9K75_21945.

The pathway described above: Cyanoamino acid metabolism - Diaphorobacter aerolatus
KEGG pathway daer00460
Class: Metabolism > Metabolism of other amino acids
